Protein processing in endoplasmic reticulum - Leopardus geoffroyi (Geoffroy's cat)
KEGG pathway lgf04141
Organism: Leopardus geoffroyi (Geoffroy's cat) (Eukaryotes > Animals > Mammals > Carnivora)
Projected from a reference pathway through KEGG orthologs, so not all of it need apply to this organism.
Class: Genetic Information Processing > Folding, sorting and degradation

[Interactions and regulation (reference wiring, genes placed by orthology)]
  SEC13/SEC31B/SEC31A binds SEC23B group (SEC23B, SEC23A, SEC24C, SEC24D, SEC24B, SEC24A) and SAR1A/SAR1B.
  PREB activates SAR1A/SAR1B.
  ERO1A/ERO1B activates P4HB group (P4HB, PDIA4, PDIA6, ERP29, TXNDC5).
  BCAP31 binds the complex of SSR1/SSR2/SSR4 + SEC61A2 group (SEC61A2, SEC61A1, SEC61B, SEC61G).
  SVIP inhibits UBXN4 group (UBXN4, UBXN1, UBXN2A, UBXN6, UBXN8, NSFL1C) and NPLOC4.
  SVIP binds VCP.
  UBXN4 group binds VCP.
  NPLOC4 binds VCP and UFD1.
  EIF2AK3 phosphorylates EIF2S1.
  EIF2AK3 activates NFE2L2.
  EIF2S1 activates ATF4.
  ATF4 activates DDIT3 and PPP1R15A.
  PPP1R15A inhibits EIF2S1 by dephosphorylation.
  DDIT3 inhibits BCL2.
  NFE2L2 activates DDIT3.
  WFS1 inhibits ATF6/ATF6B.
  ATF6/ATF6B activates DDIT3.
  ERN1 activates TRAF2 and XBP1.
  TRAF2 activates MAP3K5.
  MAP3K5 activates MAP2K7.
  MAP2K7 activates MAPK8/MAPK10/MAPK9.
  XBP1 activates DDIT3.
  BCL2 inhibits BAX/BAK1.
  BAX/BAK1 activates CAPN1/CAPN2.
  CAPN1/CAPN2 activates 123600580 [CASP12].

[Genes]
  OST4 (123581371): dolichyl-diphosphooligosaccharide---protein glycosyltransferase subunit 4 [K00730]
  MOGS (123580980): mannosyl-oligosaccharide glucosidase [K01228; EC 3.2.1.106]
  MAN1C1 (123597383): mannosyl-oligosaccharide alpha-1,2-mannosidase [K01230; EC 3.2.1.113]
  MAN1A2 (123598545): mannosyl-oligosaccharide alpha-1,2-mannosidase [K01230; EC 3.2.1.113]
  MAN1A1 (123608943): mannosyl-oligosaccharide alpha-1,2-mannosidase [K01230; EC 3.2.1.113]
  CAPN1 (123601940): calpain-1 [K01367; EC 3.4.22.52]
  BAX (123578070): apoptosis regulator BAX [K02159]
  BCL2 (123588250): apoptosis regulator Bcl-2 [K02161]
  123576428: S-phase kinase-associated protein 1 [K03094]
  SKP1 (123603774): S-phase kinase-associated protein 1 [K03094]
  TRAF2 (123593499): TNF receptor-associated factor 2 [K03173; EC 2.3.2.27]
  EIF2S1 (123584018): translation initiation factor 2 subunit 1 [K03237]
  HSPA8 (123600827): heat shock cognate 71 kDa protein isoform X1 [K03283]
  123610734: LOW QUALITY PROTEIN: heat shock cognate 71 kDa protein-like [K03283]
  CUL1 (123607059): cullin 1 [K03347]
  CAPN2 (123585312): calpain-2 [K03853; EC 3.4.22.53]
  RBX1 (123591525): E3 ubiquitin-protein ligase RBX1 [K03868; EC 2.3.2.32]
  HSP90AA1 (123584342): molecular chaperone HtpG [K04079]
  HSP90AB1 (123608441): molecular chaperone HtpG [K04079]
  ATF4 (123591500): cyclic AMP-dependent transcription factor ATF-4 [K04374]
  MAP3K5 (123609057): mitogen-activated protein kinase kinase kinase 5 [K04426; EC 2.7.11.25]
  MAP2K7 (123607320): mitogen-activated protein kinase kinase 7 [K04431; EC 2.7.12.2]
  MAPK8 (123576734): mitogen-activated protein kinase 8/9/10 (c-Jun N-terminal kinase) [K04440; EC 2.7.11.24]
  MAPK10 (123595735): mitogen-activated protein kinase 8/9/10 (c-Jun N-terminal kinase) [K04440; EC 2.7.11.24]
  MAPK9 (123601382): mitogen-activated protein kinase 8/9/10 (c-Jun N-terminal kinase) [K04440; EC 2.7.11.24]
  DDIT3 (123590845): DNA damage-inducible transcript 3 [K04452]
  UBQLN4 (123585857): ubiquilin [K04523]
  UBQLN1 (123593495): ubiquilin [K04523]
  UBQLN2 (123594249): ubiquilin [K04523]
  123601254: ubiquilin [K04523]
  UBE2J2 (123597011): ubiquitin-conjugating enzyme E2 J2 [K04554; EC 2.3.2.23]
  UBE2G2 (123610473): ubiquitin-conjugating enzyme E2 G2 [K04555; EC 2.3.2.23]
  PRKN (123609266): parkin [K04556; EC 2.3.2.31]
  SSR4 (123595434): translocon-associated protein subunit delta [K04571]
  123600580: caspase 12 [K04741; EC 3.4.22.-]
  GANAB (123601819): mannosyl-oligosaccharide alpha-1,3-glucosidase [K05546; EC 3.2.1.207]
  NFE2L2 (123599130): nuclear factor erythroid 2-related factor 2 [K05638]
  UBE2D1 (123576534): ubiquitin-conjugating enzyme E2 D [K06689; EC 2.3.2.23]
  UBE2D2 (123580698): ubiquitin-conjugating enzyme E2 D [K06689; EC 2.3.2.23]
  UBE2D3 (123594672): ubiquitin-conjugating enzyme E2 D [K06689; EC 2.3.2.23]
  STT3B (123575744): dolichyl-diphosphooligosaccharide---protein glycosyltransferase [K07151; EC 2.4.99.18]
  STT3A (123600892): dolichyl-diphosphooligosaccharide---protein glycosyltransferase [K07151; EC 2.4.99.18]
  SEC61G (123606206): protein transport protein SEC61 subunit gamma and related proteins [K07342]
  MBTPS2 (123594847): S2P endopeptidase [K07765; EC 3.4.24.85]
  SAR1A (123577358): GTP-binding protein SAR1 [K07953; EC 3.6.5.-]
  SAR1B (123603856): GTP-binding protein SAR1 [K07953; EC 3.6.5.-]
  CANX (123601481): calnexin [K08054]
  PDIA3 (123583110): protein disulfide-isomerase A3 [K08056; EC 5.3.4.1]
  CALR (123605346): calreticulin [K08057]
  MBTPS1 (123578349): membrane-bound transcription factor site-1 protease [K08653; EC 3.4.21.112]
  ERN1 (123603937): serine/threonine-protein kinase/endoribonuclease IRE1 [K08852; EC 2.7.11.1, 3.1.26.-]
  EIF2AK3 (123581095): eukaryotic translation initiation factor 2-alpha kinase 3 [K08860; EC 2.7.11.1]
  XBP1 (123588533): X box-binding protein 1 [K09027]
  ATF6B (123608179): cyclic AMP-dependent transcription factor ATF-6 beta [K09049]
  ATF6 (123586944): cyclic AMP-dependent transcription factor ATF-6 alpha [K09054]
  SEC61B (123593301): protein transport protein SEC61 subunit beta [K09481]
  HSPA4L (123592652): heat shock protein 110kDa [K09485]
  HSPH1 (123594296): heat shock protein 110kDa [K09485]
  HYOU1 (123600768): hypoxia up-regulated 1 [K09486]
  HSP90B1 (123590546): heat shock protein 90kDa beta [K09487]
  HSPA5 (123593876): endoplasmic reticulum chaperone BiP [K09490; EC 5.6.1.10]
  DNAJA2 (123579094): DnaJ homolog subfamily A member 2 [K09503]
  DNAJB1 (123605406): DnaJ homolog subfamily B member 1 [K09507]
  DNAJB2 (123599506): DnaJ homolog subfamily B member 2 [K09508]
  DNAJB11 (123611135): DnaJ homolog subfamily B member 11 [K09517]
  DNAJB12 (123576633): DnaJ homolog subfamily B member 12 [K09518]
  DNAJC1 (123591466): DnaJ homolog subfamily C member 1 [K09521]
  DNAJC3 (123599342): DnaJ homolog subfamily C member 3 [K09523]
  DNAJC5 (123579841): DnaJ homolog subfamily C member 5 [K09525]
  DNAJC5G (123581339): DnaJ homolog subfamily C member 5 [K09525]
  DNAJC5B (123586133): DnaJ homolog subfamily C member 5 [K09525]
  DNAJC10 (123599175): DnaJ homolog subfamily C member 10 [K09530; EC 1.8.4.-]
  SEC63 (123608814): translocation protein SEC63 [K09540]
  CRYAA (123610514): crystallin, alpha A [K09541]
  CRYAB (123600656): crystallin, alpha B [K09542]
  BAG1 (123593643): BCL2-associated athanogene 1 [K09555]
  BAG2 (123608550): BCL2-associated athanogene 2 [K09556]
  STUB1 (123589454): STIP1 homology and U-box containing protein 1 [K09561; EC 2.3.2.27]
  HSPBP1 (123578573): hsp70-interacting protein [K09562]
  P4HB (123604144): protein disulfide-isomerase A1 [K09580; EC 5.3.4.1]
  PDIA4 (123607065): protein disulfide-isomerase A4 [K09582; EC 5.3.4.1]
  PDIA6 (123581593): protein disulfide-isomerase A6 [K09584; EC 5.3.4.1]
  ERP29 (123587329): endoplasmic reticulum protein 29 [K09586]
  LMAN1 (123587432): lectin, mannose-binding 1 [K10080]
  LMAN1L (123582708): lectin, mannose-binding 1-like [K10081]
  LMAN2 (123581302): lectin, mannose-binding 2 [K10082]
  EDEM1 (123605921): ER degradation enhancer, mannosidase alpha-like 1 [K10084]
  EDEM2 (123579570): ER degradation enhancer, mannosidase alpha-like 2 [K10085]
  EDEM3 (123584965): ER degradation enhancer, mannosidase alpha-like 3 [K10086]
  OS9 (123592105): protein OS-9 [K10088]
  FBXO2 (123597182): F-box protein 2 [K10099]
  FBXO6 (123597183): F-box protein 6 [K10100]
  UBE2G1 (123602947): ubiquitin-conjugating enzyme E2 G1 [K10575; EC 2.3.2.23]
  UBE2J1 (123608724): ubiquitin-conjugating enzyme E2 J1 [K10578; EC 2.3.2.23]
  UBE4B (123599798): ubiquitin conjugation factor E4 B [K10597; EC 2.3.2.27]
  SYVN1 (123601933): E3 ubiquitin-protein ligase synoviolin [K10601; EC 2.3.2.27]
  AMFR (123579177): E3 ubiquitin-protein ligase AMFR [K10636; EC 2.3.2.36]
  MARCHF6 (123578822): E3 ubiquitin-protein ligase MARCH6 [K10661; EC 2.3.2.27]
  RNF185 (123588054): E3 ubiquitin-protein ligase RNF5/185 [K10666; EC 2.3.2.27]
  RNF5 (123608190): E3 ubiquitin-protein ligase RNF5/185 [K10666; EC 2.3.2.27]
  RAD23B (123593718): UV excision repair protein RAD23 [K10839]
  RAD23A (123605349): UV excision repair protein RAD23 [K10839]
  ERO1A (123583841): ERO1-like protein alpha [K10950; EC 1.8.4.-]
  SEC61A2 (123590925): protein transport protein SEC61 subunit alpha [K10956]
  SEC61A1 (123606085): protein transport protein SEC61 subunit alpha [K10956]
  ERO1B (123576425): ERO1-like protein beta [K10976; EC 1.8.4.-]
  DERL1 (123585515): Derlin-1 [K11519]
  UGGT1 (123598749): UDP-glucose:glycoprotein glucosyltransferase [K11718; EC 2.4.1.-]
  UGGT2 (123599341): UDP-glucose:glycoprotein glucosyltransferase [K11718; EC 2.4.1.-]
  ATXN3 (123582053): ataxin-3 [K11863; EC 3.4.22.-]
  SEC62 (123611267): translocation protein SEC62 [K12275]
  RPN1 (123606076): dolichyl-diphosphooligosaccharide---protein glycosyltransferase subunit 1 (ribophorin I) [K12666]
  RPN2 (123580247): dolichyl-diphosphooligosaccharide---protein glycosyltransferase subunit 2 (ribophorin II) [K12667]
  DAD1 (123583358): dolichyl-diphosphooligosaccharide---protein glycosyltransferase subunit DAD1/OST2 [K12668]
  DDOST (123597323): dolichyl-diphosphooligosaccharide---protein glycosyltransferase subunit DDOST/WBP1 [K12670]
  SSR1 (123608069): translocon-associated protein subunit alpha [K13249]
  SSR2 (123585856): translocon-associated protein subunit beta [K13250]
  VCP (123593016): transitional endoplasmic reticulum ATPase [K13525]
  TXNDC5 (123608063): thioredoxin domain-containing protein 5 [K13984; EC 5.3.4.1]
  DERL3 (123588592): Derlin-2/3 [K13989]
  DERL2 (123602972): Derlin-2/3 [K13989]
  CKAP4 (123590084): cytoskeleton-associated protein 4 [K13999]
  RRBP1 (123580534): ribosome-binding protein 1 [K14000]
  SIL1 (123580575): nucleotide exchange factor SIL1 [K14001]
  PREB (123581360): prolactin regulatory element-binding protein [K14003]
  SEC13 (123605969): protein transport protein SEC13 [K14004]
  SEC31B (123576955): protein transport protein SEC31 [K14005]
  SEC31A (123595760): protein transport protein SEC31 [K14005]
  SEC23B (123580548): protein transport protein SEC23 [K14006]
  SEC23A (123583588): protein transport protein SEC23 [K14006]
  SEC24C (123577398): protein transport protein SEC24 [K14007]
  SEC24D (123593320): protein transport protein SEC24 [K14007]
  SEC24B (123594045): protein transport protein SEC24 [K14007]
  SEC24A (123603845): protein transport protein SEC24 [K14007]
  ERLEC1 (123580779): endoplasmic reticulum lectin 1 [K14008]
  BCAP31 (123595424): B-cell receptor-associated protein 31 [K14009]
  TRAM1 (123586079): translocating chain-associated membrane protein 1 [K14010]
  TRAM1L1 (123593390): translocating chain-associated membrane protein 1 [K14010]
  UBXN6 (123605135): UBX domain-containing protein 6 [K14011]
  NSFL1C (123580383): UBX domain-containing protein 1 [K14012]
  SVIP (123601500): small VCP/p97-interacting protein [K14014]
  NPLOC4 (123604135): nuclear protein localization protein 4 [K14015]
  UFD1 (123587972): ubiquitin fusion degradation protein 1 [K14016]
  PLAA (123592401): phospholipase A-2-activating protein [K14018]
  PPP1R15A (123578077): protein phosphatase 1 regulatory subunit 15A [K14019]
  WFS1 (123596202): wolfamin [K14020]
  BAK1 (123608251): Bcl-2 homologous antagonist/killer [K14021]
  SELENOS (123582577): selenoprotein S [K14025]
  SEL1L2 (123580523): SEL1 protein [K14026]
  SEL1L (123584168): SEL1 protein [K14026]
  HERPUD1 (123579195): homocysteine-responsive endoplasmic reticulum-resident ubiquitin-like domain member 1 protein [K14027]
  TUSC3 (123586189): dolichyl-diphosphooligosaccharide---protein glycosyltransferase subunit MAGT1/TUSC3 [K19478]
  MAGT1 (123594071): dolichyl-diphosphooligosaccharide---protein glycosyltransferase subunit MAGT1/TUSC3 [K19478]
  UBXN4 (123598861): UBX domain-containing protein 1/4 [K24348]
  UBXN1 (123601831): UBX domain-containing protein 1/4 [K24348]
  UBXN2A (123581469): UBX domain-containing protein 2A [K24349]
  UBXN8 (123586695): UBX domain-containing protein 8 [K24351]
  OSTC (123594178): oligosaccharyltransferase complex subunit OSTC [K26501]
  KRTCAP2 (123585828): dolichyl-diphosphooligosaccharide--protein glycosyltransferase subunit KCP2 [K28202]
